MapMan bin: 11 > 4 > 8 > 5
Species: Solanum tuberosum
Database: MapMan bin assignment (Mercator4 v7, UniTato)
Identifier: 11.4.8.5
Parent bin: Chromatin organisation > nucleosome remodeling > other chromatin remodeling activities

Genes assigned to this bin (1):
- Soltu.DM.11G021490
